A KEGG organism pathway
Organism: Pseudomonas bijieensis (Prokaryotes > Bacteria > other Gammaproteobacteria > Pseudomonas)
Projected from a reference pathway through KEGG orthologs, so not all of it need apply to this organism.

Reactions
Palmitoyl-CoA => Hexadecanoic acid. Palmitoyl-CoA + H2O <=> CoA + Hexadecanoic acid (R01274, EC 3.1.2.2, 3.1.2.20, 3.1.2.-). Catalysed by acyl-CoA thioesterase I: GN234_09720; acyl-CoA thioesterase II: tesB (GN234_22310); acyl-CoA thioesterase: GN234_17620.
Stearoyl-CoA => Oleoyl-CoA. Stearoyl-CoA + 2 Ferrocytochrome b5 + Oxygen + 2 H+ <=> Oleoyl-CoA + 2 Ferricytochrome b5 + 2 H2O (R02222, EC 1.14.19.1). Catalysed by stearoyl-CoA desaturase (Delta-9 desaturase): GN234_17275.
Palmitoyl-CoA => Palmitoleoyl-CoA. Palmitoyl-CoA + 2 Ferrocytochrome b5 + Oxygen + 2 H+ <=> Palmitoleoyl-CoA + 2 Ferricytochrome b5 + 2 H2O (R12173, EC 1.14.19.1). Catalysed by stearoyl-CoA desaturase (Delta-9 desaturase): GN234_17275.

Compounds on the reference map, across all species
Palmitoyl-CoA; Arachidonate; Hexadecanoic acid; Stearoyl-CoA; Oleoyl-CoA; (9Z)-Octadecenoic acid; Oleoyl-[acyl-carrier protein]; Octadecanoic acid; Linoleate; Eicosanoyl-CoA; Linoleoyl-CoA; Arachidonyl-CoA; gamma-Linolenoyl-CoA; Dihomo-gamma-linolenate; 8,11,14-Eicosatrienoyl-CoA; Octadecanoyl-[acyl-carrier protein]; Hexadecanoyl-[acp]; Icosanoic acid; (6Z,9Z,12Z)-Octadecatrienoic acid; (9Z,12Z,15Z)-Octadecatrienoic acid; (5Z,8Z,11Z,14Z,17Z)-Icosapentaenoic acid; (4Z,7Z,10Z,13Z,16Z,19Z)-Docosahexaenoic acid; Docosanoic acid; Erucic acid; Tetracosanoic acid; (15Z)-Tetracosenoic acid; Linoleoyl-[acyl-carrier protein]; alpha-Linolenoyl-ACP; (9Z,12Z,15Z)-Octadecatrienoyl-CoA; (6Z,9Z,12Z,15Z)-Octadecatetraenoyl-CoA; (8Z,11Z,14Z,17Z)-Icosatetraenoyl-CoA; (5Z,8Z,11Z,14Z,17Z)-Icosapentaenoyl-CoA; (7Z,10Z,13Z,16Z,19Z)-Docosapentaenoyl-CoA; (9Z,12Z,15Z,18Z,21Z)-Tetracosapentaenoyl-CoA; (6Z,9Z,12Z,15Z,18Z,21Z)-Tetracosahexaenoyl-CoA; (4Z,7Z,10Z,13Z,16Z,19Z)-Docosahexaenoyl-CoA; (7Z,10Z,13Z,16Z)-Docosatetraenoyl-CoA; (9Z,12Z,15Z,18Z)-Tetracosatetraenoyl-CoA; (6Z,9Z,12Z,15Z,18Z)-Tetracosapentaenoyl-CoA; (4Z,7Z,10Z,13Z,16Z)-Docosapentaenoyl-CoA; (11Z,14Z,17Z)-Icosatrienoyl-CoA; (11Z,14Z)-Icosadienoyl-CoA; (7Z,10Z,13Z,16Z,19Z)-Docosapentaenoic acid; Icosatrienoic acid; Icosadienoic acid; Icosenoic acid; Adrenic acid; Docosanoyl-CoA; Tetracosanoyl-CoA; Icosenoyl-CoA; Docosenoyl-CoA; Tetracosenoyl-CoA; (13Z,16Z)-Docosadienoic acid; (13Z,16Z)-Docosadienoyl-CoA; Ximenoyl-CoA; Palmitoleoyl-CoA; Cerotoyl-CoA; Montanoyl-CoA; (6Z,9Z)-Octadecadienoyl-CoA; (8Z,11Z)-Icosadienoyl-CoA; (5Z,8Z,11Z)-Icosatrienoyl-CoA; (7Z,10Z,13Z)-Docosatrienoyl-CoA; Sapienoyl-CoA; cis-Vaccenoyl-CoA; Paullinoyl-CoA; (11Z,14Z,17Z,20Z,23Z)-Hexacosapentaenoyl-CoA; (13Z,16Z,19Z,22Z,25Z)-Octacosapentaenoyl-CoA; (8Z,11Z,14Z,17Z,20Z,23Z)-Hexacosahexaenoyl-CoA; (10Z,13Z,16Z,19Z,22Z,25Z)-Octacosahexaenoyl-CoA; (11Z,14Z,17Z,20Z)-Hexacosatetraenoyl-CoA; (13Z,16Z,19Z,22Z)-Octacosatetraenoyl-CoA; (8Z,11Z,14Z,17Z,20Z)-Hexacosapentaenoyl-CoA; (10Z,13Z,16Z,19Z,22Z)-Octacosapentaenoyl-CoA; (6Z,9Z)-Hexadecadienoyl-CoA

Name of this pathway: Biosynthesis of unsaturated fatty acids - Pseudomonas bijieensis
KEGG pathway pbz01040
Class: Metabolism > Lipid metabolism
